EMBL GEMs Magnetospirillum moscoviense BB 1: Sulfur metabolism
Organism: Magnetospirillum moscoviense BB 1
4 reactions and 3 genes.
The model file names no subsystems; reactions are grouped by the subsystem or pathway that their identifiers have in BiGG, VMH, KEGG or MetaCyc, so a group may be only a fragment of its pathway.

- Adenosine 5'-phosphosulfate + Reduced thioredoxin -> AMP + 2 H+ + Sulfite + Oxidized thioredoxin in the cytosol. Adenosine 5'-phosphosulfate reductase; (EC 1.8.4.10), encoded by WP_068496395.1.
- 8 H+ + Sulfite + 3 Ferredoxin (reduced form 4:2) -> 3 H2O + Hydrogen sulfide + 3 Ferredoxin (oxidized form 4:2) in the cytosol. Sulfite reductase (ferredoxin dependent), encoded by WP_068504286.1 and WP_068504858.1.
- 2 Reduced glutathione + Thiosulfate <-> Oxidized glutathione + Hydrogen sulfide + Sulfite in the cytosol. Thiosulfate Reductase (EC 2.8.1.3), no gene assigned.
- 5 H+ + 3 Nicotinamide adenine dinucleotide phosphate - reduced + Sulfite -> 3 H2O + Hydrogen sulfide + 3 Nicotinamide adenine dinucleotide phosphate in the cytosol. Sulfite reductase (NADPH2) (EC 1.8.1.2), encoded by WP_068504286.1 and WP_068504858.1.

Genes: WP_068496395.1, WP_068504286.1, WP_068504858.1